D-Glutamine and D-glutamate metabolism in Cryptococcus neoformans var. neoformans serotype D (strain B-3501A)
Subsystem of Path2Models BMID000000141997, a genome-scale metabolic model of Cryptococcus neoformans var. neoformans serotype D (strain B-3501A). It holds 3 reactions and 5 genes.
The model assigns no subsystems; reactions are grouped by the KEGG pathway of their KEGG reaction, so a group may be only a fragment of its pathway. Arrows are two-way because the pipeline did not curate directions.

1. L-Glutamine amidohydrolase, EC 1.4.1.13, 1.4.7.1, 3.5.1.2, 3.5.1.38, 4.3.3.6, 6.3.5.4, 6.3.5.5
   H2O + L-glutamine zwitterion <=> NH4(+) + L-glutamate  (intracellular)
   Genes: CNBA4200 or CNBA6680
   KEGG R00256

2. L-glutamate:NAD+ oxidoreductase (deaminating), EC 1.4.1.2, 1.4.1.3, 1.4.1.4
   H2O + NAD(+) + L-glutamate <=> H(+) + NADH(2-) + NH4(+) + 2-oxoglutarate  (intracellular)
   Genes: CNBD6030 or CNBC6340 or CNBJ0620
   KEGG R00243

3. L-Glutamate:NADP+ oxidoreductase (deaminating), EC 1.4.1.13, 1.4.1.2, 1.4.1.3, 1.4.1.4
   H2O + NADP(+) + L-glutamate <=> H(+) + NH4(+) + 2-oxoglutarate + NADPH  (intracellular)
   Genes: CNBC6340 or CNBD6030 or CNBJ0620
   KEGG R00248

Genes: CNBD6030, CNBC6340, CNBJ0620, CNBA4200, CNBA6680